MapMan bin: Protein biosynthesis > translation initiation > Pre-Initiation Complex (PIC) module > eIF3 mRNA-to-PIC binding complex > component *(eIF3h)
Species: Solanum tuberosum
Database: MapMan bin assignment (Mercator4 v7, UniTato)
Identifier: 17.3.1.3.8
Parent bin: Protein biosynthesis > translation initiation > Pre-Initiation Complex (PIC) module > eIF3 mRNA-to-PIC binding complex

Genes assigned to this bin (2):
- Soltu.DM.12G002320
- Soltu.DM.09G031490
